phaeogem Schizocladia ischiensis: phospholipid remodeling (phosphatidylcholine, yeast)
Organism: Schizocladia ischiensis
3 reactions and 24 genes.

1. RXN-1641
   a phosphatidylcholine + a 1,2-diacyl-sn-glycerol => a triacyl-sn-glycerol + a 2-lysophosphatidylcholine  (cytosol)
   Genes: (S_ischiensis_contig51_14851_1) or (S_ischiensis_contig22_6807_1)

2. phospholipase A2 (RXN-15065)
   1,2-dipalmitoyl-sn-glycero-3-phosphocholine + H2O => 1-palmitoyl-sn-glycero-3-phosphocholine + palmitate + H+  (cytosol)
   Genes: (S_ischiensis_contig19_5043_1) or (S_ischiensis_contig24_7508_1) or (S_ischiensis_contig56_15654_1) or (S_ischiensis_contig2_5483_1) or (S_ischiensis_contig18_4779_1) or (S_ischiensis_contig3_9166_1) or (S_ischiensis_contig56_15655_1) or (S_ischiensis_contig38_11588_1) or (S_ischiensis_contig37_11282_1 and S_ischiensis_contig2_5516_1) or (S_ischiensis_contig20_5997_1) or (S_ischiensis_contig3_9165_1) or (S_ischiensis_contig56_15654_1 and S_ischiensis_contig56_15655_1) or (S_ischiensis_contig22_6614_1) or (S_ischiensis_contig109_1944_1) or (S_ischiensis_contig101_1703_1)

3. RXN-15066
   palmitoyl-CoA + 1-palmitoyl-sn-glycero-3-phosphocholine <=> 1,2-dipalmitoyl-sn-glycero-3-phosphocholine + CoA  (cytosol)
   Genes: (S_ischiensis_contig14_3246_1) or (S_ischiensis_contig15_3713_1) or (S_ischiensis_contig30_9679_1) or (S_ischiensis_contig28_8621_1) or (S_ischiensis_contig42_12782_1 and S_ischiensis_contig42_12738_1) or (S_ischiensis_contig32_10235_1)

Genes: S_ischiensis_contig19_5043_1, S_ischiensis_contig24_7508_1, S_ischiensis_contig56_15654_1, S_ischiensis_contig2_5483_1, S_ischiensis_contig18_4779_1, S_ischiensis_contig3_9166_1, S_ischiensis_contig56_15655_1, S_ischiensis_contig38_11588_1, S_ischiensis_contig37_11282_1, S_ischiensis_contig2_5516_1, S_ischiensis_contig20_5997_1, S_ischiensis_contig3_9165_1, S_ischiensis_contig22_6614_1, S_ischiensis_contig109_1944_1, S_ischiensis_contig101_1703_1, S_ischiensis_contig14_3246_1, S_ischiensis_contig15_3713_1, S_ischiensis_contig30_9679_1, S_ischiensis_contig28_8621_1, S_ischiensis_contig42_12782_1, S_ischiensis_contig42_12738_1, S_ischiensis_contig32_10235_1, S_ischiensis_contig51_14851_1, S_ischiensis_contig22_6807_1